PpGpp biosynthesis in Naasia lichenicola

Class: Purine metabolism. Proteins placed by automatic annotation (unreviewed entries).

Sub-pathway: ppGpp from GTP
Step 1 of 2: GTP diphosphokinase (EC 2.7.6.5). Genes: E6C64_01325 (A0A4S4FQY6)
  GTP + ATP = guanosine 3'-diphosphate 5'-triphosphate + AMP [RHEA:22088]
